Pathway: Carbon fixation in photosynthetic organisms - Microbacterium sediminis
KEGG pathway msed00710
Organism: Microbacterium sediminis (Prokaryotes > Bacteria > Actinomycetota > Microbacterium)
Projected from a reference pathway through KEGG orthologs, so not all of it need apply to this organism.
Class: Metabolism > Energy metabolism

## Reductive pentose phosphate cycle (Calvin cycle) (module M00165, partly present)
(1) CO2 + D-Ribulose 1,5-bisphosphate => 3-Phospho-D-glycerate. Reaction R00024. No gene is listed for this step.
(2) 3-Phospho-D-glycerate => 3-Phospho-D-glyceroyl phosphate. ATP + 3-Phospho-D-glycerate <=> ADP + 3-Phospho-D-glyceroyl phosphate (R01512, EC 2.7.2.3). Catalysed by phosphoglycerate kinase: E3O41_06050.
(3) 3-Phospho-D-glyceroyl phosphate => D-Glyceraldehyde 3-phosphate. D-Glyceraldehyde 3-phosphate + Orthophosphate + NAD+ <=> 3-Phospho-D-glyceroyl phosphate + NADH + H+ (R01061, EC 1.2.1.12). Catalysed by glyceraldehyde 3-phosphate dehydrogenase (phosphorylating): E3O41_02315, gap (E3O41_06045).
(4) D-Glyceraldehyde 3-phosphate <=> Glycerone phosphate (R01015, EC 5.3.1.1). Catalysed by triosephosphate isomerase (TIM): E3O41_06055.
(5) D-Glyceraldehyde 3-phosphate + Glycerone phosphate => D-Fructose 1,6-bisphosphate. D-Fructose 1,6-bisphosphate <=> Glycerone phosphate + D-Glyceraldehyde 3-phosphate (R01068, EC 4.1.2.13). Catalysed by fructose-bisphosphate aldolase, class II: fbaA (E3O41_05315).
(6) D-Fructose 1,6-bisphosphate => D-Fructose 6-phosphate. D-Fructose 1,6-bisphosphate + H2O <=> D-Fructose 6-phosphate + Orthophosphate (R00762, EC 3.1.3.11). Catalysed by fructose-1,6-bisphosphatase II: glpX (E3O41_05320).
(7) D-Fructose 6-phosphate + D-Glyceraldehyde 3-phosphate <=> D-Erythrose 4-phosphate + D-Xylulose 5-phosphate (R01067, EC 2.2.1.1). Catalysed by transketolase: E3O41_03680, E3O41_03685, E3O41_06095.
(8) D-Erythrose 4-phosphate + Glycerone phosphate => Sedoheptulose 1,7-bisphosphate. Sedoheptulose 1,7-bisphosphate <=> Glycerone phosphate + D-Erythrose 4-phosphate (R01829, EC 4.1.2.13). Catalysed by fructose-bisphosphate aldolase, class II: fbaA.
(9) From the product of step 7: D-Erythrose 4-phosphate + D-Fructose 6-phosphate => Sedoheptulose 7-phosphate + D-Glyceraldehyde 3-phosphate. Sedoheptulose 7-phosphate + D-Glyceraldehyde 3-phosphate <=> D-Erythrose 4-phosphate + D-Fructose 6-phosphate (R08575, EC 2.2.1.2). Catalysed by transaldolase: tal (E3O41_06090).
(10) From the product of step 8: Sedoheptulose 1,7-bisphosphate => Sedoheptulose 7-phosphate. Reaction R01845. No gene is listed for this step.
(11) Sedoheptulose 7-phosphate + D-Glyceraldehyde 3-phosphate <=> D-Ribose 5-phosphate + D-Xylulose 5-phosphate (R01641, EC 2.2.1.1). Catalysed by transketolase: E3O41_03680, E3O41_03685, E3O41_06095.
(12) D-Ribose 5-phosphate <=> D-Ribulose 5-phosphate (R01056, EC 5.3.1.6). Catalysed by ribose 5-phosphate isomerase B: E3O41_06260.
(13) From the product of step 11: D-Xylulose 5-phosphate => D-Ribulose 5-phosphate. D-Ribulose 5-phosphate <=> D-Xylulose 5-phosphate (R01529, EC 5.1.3.1). Catalysed by ribulose-phosphate 3-epimerase: rpe (E3O41_06555).
(14) D-Ribulose 5-phosphate => D-Ribulose 1,5-bisphosphate. Reaction R01523. No gene is listed for this step.

## Further reactions
Oxaloacetate => (S)-Malate. (S)-Malate + NAD+ <=> Oxaloacetate + NADH + H+ (R00342, EC 1.1.1.37). Catalysed by malate dehydrogenase: E3O41_10540.
